Aromatic Compound degradation in Catelliglobosispora koreensis DSM 44566
Subsystem of EMBL GEMs Catelliglobosispora koreensis DSM 44566, a genome-scale metabolic model of Catelliglobosispora koreensis DSM 44566. It holds 4 reactions and 4 genes.
The model file names no subsystems; reactions are grouped by the subsystem or pathway that their identifiers have in BiGG, VMH, KEGG or MetaCyc, so a group may be only a fragment of its pathway.

1. Benzyl alcohol dehydrogenase (BZALDH), EC 1.1.1.90
   NAD+ + Benzyl alcohol <-> H+ + NADH + Benzaldehyde  (cytosol)
   Genes: WP_020519516.1 or WP_020524930.1

2. Benzaldehyde dehydrogenase (BZDH), EC 1.2.1.29
   H2O + NAD+ + Benzaldehyde -> 2 H+ + NADH + Benzoate  (cytosol)
   Genes: WP_020519515.1

3. Succinyl:benzoate CoA transferase (SUCBZT1)
   4 H+ + Succinyl-CoA + Benzoate <-> Succinate + Benzoyl-CoA  (cytosol)
   Genes: WP_020523539.1

4. Succinyl:4-hydroxybenzoate CoA transferase (SUCBZT2)
   4-Hydroxybenzoate + Succinyl-CoA <-> Succinate + 4 hydroxybenoyl CoA  (cytosol)
   Genes: WP_020523539.1